glycerophosphodiester degradation

Organism: Arabidopsis thaliana Ler
Source: LerCyc enzyme list, placed on PMN pathways by enzyme name (computationally predicted pathway/genome database)

Identifier: PWY-6952
Pathway class: Glycerol Degradation
Linked pathways: glycerone phosphate -> glycolysis I (from glucose 6-phosphate)
Evidence in the reference record: experimental

Summary (from the reference record of this pathway):
Escherichia coli K12 possesses two systems the salvage of glycerophosphoryl diesters, the Glp system and the Ugp system.

In the Glp system, the glpQ gene encodes a periplasmic glycerophosphoryl diester phosphodiesterase (periplasmic GDP) which hydrolyzes deacylated phospholipids to an alcohol and sn-glycerol 3-phosphate. The latter is then transported into the cell by the GlpT transporter. Periplasmic GDP is specific for the glycerophospho- moiety of the substrate, while the alcohol can be any one of several alcohols. This provides the cell with the capability of channeling a wide variety of glycerophosphodiesters into the glpQT-encoded dissimilatory system.

In the Ugp system the diesters are hydrolyzed during transport at the cytoplasmic side of the inner membrane to sn-glycerol 3-phosphate and an alcohol by a cytoplasmic GDP, an enzyme encoded by the ugpQ gene. The Ugp system is induced when the cells are starved for inorganic phospate, which is generates phosphate by the system [PMID 1851953].

In Escherichia coli sn-glycerol 3-phosphate can be further metabolized to glycerone phosphate by either of two membrane-bound enzymes, depending on the growth conditions. The presumed role of this process is the salvage of glycerol and glycerol phosphates generated by the breakdown of phospholipids and triacylglycerol. Under aerobic conditions, a homodimeric aerobic glycerol-3-P dehydrogenase (encoded by the glpD gene) is produced, which can accept either oxygen or nitrate as the electron acceptor [PMID 340460]. Under anaerobic conditions, a different glycerol-3-P dehydrogenase is preferentially expressed. This tri-heteromeric protein complex, which is encoded by the glpACB operon, channels the electrons from sn-glycerol 3-phosphate to either fumarate or nitrate [PMID 3286606].

Reactions in order:
1. an sn-glycerol 3-phosphate + H2O => an alcohol + sn-glycerol 3-phosphate + H+ (EC 3.1.4.46; GLYCPDIESTER-RXN)
   enzyme: glycerophosphoryl diester phosphodiesterase, encoded by GENE-AXX17_AT1G64380, GENE-AXX17_AT1G60810, GENE-AXX17_AT1G65540, GENE-AXX17_AT1G36770, GENE-AXX17_AT1G60840, GENE-AXX17_AT5G54610, GENE-AXX17_AT3G01200, GENE-AXX17_AT5G41300, GENE-AXX17_AT1G60820, GENE-AXX17_AT1G60830, GENE-AXX17_AT4G30830, GENE-AXX17_AT3G21880, GENE-AXX17_AT5G57510, GENE-AXX17_AT1G68590, GENE-AXX17_AT5G07800, GENE-AXX17_AT5G38820, GENE-AXX17_AT5G57380, GENE-AXX17_AT1G60800, GENE-AXX17_AT5G38810
2. an electron-transfer quinone + sn-glycerol 3-phosphate [in] => an electron-transfer quinol + glycerone phosphate [in] (EC 1.1.5.3; RXN-15745; location: inner membrane (sensu Gram-negative Bacteria))
   no enzyme is linked to this step in the database

Genes (19): GENE-AXX17_AT1G64380, GENE-AXX17_AT1G60810, GENE-AXX17_AT1G65540, GENE-AXX17_AT1G36770, GENE-AXX17_AT1G60840, GENE-AXX17_AT5G54610, GENE-AXX17_AT3G01200, GENE-AXX17_AT5G41300, GENE-AXX17_AT1G60820, GENE-AXX17_AT1G60830, GENE-AXX17_AT4G30830, GENE-AXX17_AT3G21880, GENE-AXX17_AT5G57510, GENE-AXX17_AT1G68590, GENE-AXX17_AT5G07800, GENE-AXX17_AT5G38820, GENE-AXX17_AT5G57380, GENE-AXX17_AT1G60800, GENE-AXX17_AT5G38810
